Organism: Aestuariispira insulae. Proteins placed by automatic annotation (unreviewed entries).

Member: D-glycero-beta-D-manno-heptose-7-phosphate kinase (EC 2.7.1.167); D-glycero-beta-D-manno-heptose 1-phosphate adenylyltransferase (EC 2.7.7.70). Genes: hldE (DFP90_106136, A0A3D9HI68)
  D-glycero-beta-D-manno-heptose 7-phosphate + ATP = D-glycero-beta-D-manno-heptose 1,7-bisphosphate + ADP + H(+) [RHEA:27473]
  D-glycero-beta-D-manno-heptose 1-phosphate + ATP + H(+) = ADP-D-glycero-beta-D-manno-heptose + diphosphate [RHEA:27465]
Member: lipid IVA 3-deoxy-D-manno-octulosonic acid transferase (EC 2.4.99.12). Genes: DFP90_101859 (A0A3D9HX29)
  lipid IVA (E. coli) + CMP-3-deoxy-beta-D-manno-octulosonate = alpha-Kdo-(2->6)-lipid IVA (E. coli) + CMP + H(+) [RHEA:28066]

Pathway: LPS core biosynthesis (bacterial outer membrane biogenesis) in Aestuariispira insulae.
